Organism: Capsicum annuum
Source: MapMan bin assignment (PLAZA 5.0)

Genes assigned to this bin (3):
- CAN.G119.4
- CAN.G481.43
- CAN.G500.85

MapMan bin: Secondary metabolism > phenolics > flavonoid biosynthesis > polyketide/acetate pathway > 3-ketoacyl-CoA thiolase (KAT)
Identifier: 9.2.2.1.3
Parent bin: Secondary metabolism > phenolics > flavonoid biosynthesis > polyketide/acetate pathway
